# Aflatoxin biosynthesis - Trichoderma asperellum
KEGG pathway tasp00254
Organism: Trichoderma asperellum (Eukaryotes > Fungi > Ascomycetes > Sordariomycetes)
The steps and any description are KEGG's general ones. This genome's genes are matched to them by orthology.
Class: Metabolism > Biosynthesis of other secondary metabolites

[Reactions]
- Versiconal hemiacetal acetate => Versiconal. Versiconal hemiacetal acetate + H2O <=> Versiconal + Acetate (R10401, EC 3.1.1.94). Catalysed by versiconal hemiacetal acetate esterase: TrAFT101_002308 (36611238).
- Acetyl-CoA => Malonyl-CoA. ATP + Acetyl-CoA + HCO3- <=> ADP + Orthophosphate + Malonyl-CoA (R00742, EC 6.4.1.2). Catalysed by acetyl-CoA carboxylase / biotin carboxylase 1: CUT6 (36613097).
- Versiconol acetate => Versiconol. Versiconol acetate + H2O <=> Versiconol + Acetate (R10398, EC 3.1.1.94). Catalysed by versiconal hemiacetal acetate esterase: TrAFT101_002308.
